Pathway: RNA degradation - Geodermatophilus obscurus
KEGG pathway gob03018
Organism: Geodermatophilus obscurus (Prokaryotes > Bacteria > Actinomycetota > Geodermatophilus)
Projected from a reference pathway through KEGG orthologs, so not all of it need apply to this organism.
Class: Genetic Information Processing > Folding, sorting and degradation

Genes:
  Gobs_1587: ribonuclease, Rne/Rng family [K08300; EC 3.1.26.12]
  Gobs_0920: enolase [K01689; EC 4.2.1.11]
  Gobs_3954: polyribonucleotide nucleotidyltransferase [K00962; EC 2.7.7.8]
  Gobs_0184: ATP-dependent DNA helicase, RecQ family [K03654; EC 5.6.2.4]
  Gobs_4974: ATP-dependent DNA helicase, RecQ family [K03654; EC 5.6.2.4]
  Gobs_4150: transcription termination factor Rho [K03628]
  Gobs_3943: beta-lactamase domain protein [K12574; EC 3.1.-.-]
  Gobs_2799: 6-phosphofructokinase [K00850; EC 2.7.1.11]
  Gobs_4807: chaperone protein DnaK [K04043]
  Gobs_0784: chaperonin GroEL [K04077; EC 5.6.1.7]
  Gobs_4452: chaperonin GroEL [K04077; EC 5.6.1.7]
  Gobs_4050: Polyphosphate kinase [K00937; EC 2.7.4.1]
  Gobs_3838: protein of unknown function DUF344 [K22468; EC 2.7.4.34]
  Gobs_5079: polynucleotide adenylyltransferase/metal dependent phosphohydrolase [K00974; EC 2.7.7.72, 3.1.3.-, 3.1.4.-]
